Organism: Xanthomonas hyacinthi. Proteins placed by automatic annotation (unreviewed entries).

Member. Genes: XhyaCFBP1156_16480 (A0A2S7ESF5)
  apo-[aryl-carrier protein] + CoA = holo-[aryl-carrier protein] + adenosine 3',5'-bisphosphate + H(+) [RHEA:48404]
  apo-[peptidyl-carrier protein] + CoA = holo-[peptidyl-carrier protein] + adenosine 3',5'-bisphosphate + H(+) [RHEA:46228]

Pathway: enterobactin biosynthesis (siderophore biosynthesis) in Xanthomonas hyacinthi.
